Aory_draft (panAsp-GEM): Cysteine metabolism
Organism: Aspergillus oryzae
18 reactions and 18 genes.

1. Homoserine O-acetyltransferase, EC 2.3.1.30
   acetyl-CoA + L-serine -> O-acetyl-L-serine + coenzyme A  (cytosol)
   Genes: AO090010000330

2. Cysteine synthase, EC 2.5.1.47
   O-acetyl-L-serine + H2S -> acetate + L-cysteine  (cytosol)
   Genes: AO090023000365

3. Cysteine dioxygenase, EC 1.13.11.20
   L-cysteine + oxygen -> 3-sulfino-L-alanine  (cytosol)
   Genes: AO090038000537

4. Cysteine dioxygenase, EC 1.13.11.20
   L-cysteine + oxygen -> 3-sulfino-L-alanine  (cytosol)
   Genes: AO090005000616

5. Cysteine dioxygenase, EC 1.13.11.20
   L-cysteine + oxygen -> 3-sulfino-L-alanine  (cytosol)
   Genes: AO090005000667

6. Sulfhydryl oxidase, EC 1.8.3.2
   2 L-cysteine + oxygen -> L-cystine + 2 H2O  (cytosol)
   Genes: AO090005000145

7. Cysteinyl-tRNA synthetase, EC 3.1.1.16
   ATP + L-cysteine + transfer RNA -> AMP + L-cysteinyl-tRNA(Cys) + diphosphate  (cytosol)
   Genes: AO090023000481

8. Homoserine O-acetyltransferase, EC 2.3.1.30
   acetyl-CoA + L-serine -> O-acetyl-L-serine + coenzyme A  (cytosol)
   Genes: AO090023000912

9. 3-phosphoadenosine-5-phosphosulfate reductase, EC 1.8.4.8
   3'-phospho-5'-adenylyl sulfate + thioredoxin dithiol -> sulfite + thioredoxin disulfide + adenosine 3',5'-bisphosphate  (cytosol)
   Genes: AO090003000697

10. 3(2,5)-bisphosphate nucleotidase, EC 3.1.3.7
   adenosine 3',5'-bisphosphate -> AMP + phosphate  (cytosol)
   Genes: AO090020000618

11. Inositol monophosphatase, EC 3.1.3.7
   adenosine 3',5'-bisphosphate -> AMP + phosphate  (cytosol)
   Genes: AO090010000505

12. 3(2,5)-bisphosphate nucleotidase, EC 3.1.3.7
   adenosine 3',5'-bisphosphate -> AMP + phosphate  (cytosol)
   Genes: AO090005000936

13. Cysteine synthase, EC 2.5.1.47
   O-acetyl-L-serine + H2S -> acetate + L-cysteine  (mitochondrion)
   Genes: AO090038000579

14. Cysteine synthase, EC 2.5.1.47
   O-acetyl-L-serine + H2S -> acetate + L-cysteine  (mitochondrion)
   Genes: AO090120000393

15. sulfate adenylyltransferase (ADP), EC 2.7.7.5
   ADP + sulfate <-> 5'-adenylyl sulfate + phosphate  (cytosol)
   Genes: AO090102000358

16. ATP sulphurylase, EC 2.7.7.4
   ATP + sulfate -> 5'-adenylyl sulfate + diphosphate  (cytosol)
   Genes: AO090020000041

17. L-serine dehydratase, EC 4.3.1.17
   L-serine -> NH3 + pyruvate  (cytosol)
   Genes: AO090038000417

18. L-serine dehydratase, EC 4.3.1.17
   L-serine -> NH3 + pyruvate  (cytosol)
   Genes: AO090038000088

Genes: AO090010000330, AO090023000912, AO090003000697, AO090038000579, AO090120000393, AO090023000365, AO090020000618, AO090010000505, AO090005000936, AO090038000537, AO090005000616, AO090005000667, AO090005000145, AO090102000358, AO090020000041, AO090038000417, AO090038000088, AO090023000481